Tryptophan metabolism in Zygosaccharomyces rouxii
Subsystem of ecModel (Yeast-Species-GEMs, ec_Zygosaccharomyces_rouxii_GEM), a genome-scale metabolic model of Zygosaccharomyces rouxii. It holds 38 reactions and 22 genes.

1. aldehyde dehydrogenase (acetylaldehyde, NAD) (r_0174), EC 1.2.1.5
   acetaldehyde + H2O + NAD → acetate + 2 H+ + NADH  (mitochondrion)
   Genes: C5DSI8_ZYGRC or C5DTH7_ZYGRC

2. aldehyde dehydrogenase (acetylaldehyde, NADP) (r_0175), EC 1.2.1.5
   acetaldehyde + H2O + NADP(+) → acetate + 2 H+ + NADPH  (mitochondrion)
   Genes: C5DSI8_ZYGRC or C5DTH7_ZYGRC

3. aldehyde dehydrogenase (indole-3-acetaldehyde, NAD) (r_0176), EC 1.2.1.5
   H2O + indol-3-ylacetaldehyde + NAD → 2 H+ + indole-3-acetate + NADH  (mitochondrion)
   Genes: C5DSI8_ZYGRC or C5DTH7_ZYGRC

4. aldehyde dehydrogenase (indole-3-acetaldehyde, NADP) (r_0178), EC 1.2.1.5
   H2O + indol-3-ylacetaldehyde + NADP(+) → 2 H+ + indole-3-acetate + NADPH  (mitochondrion)
   Genes: C5DSI8_ZYGRC or C5DTH7_ZYGRC

5. Aminobutyraldehyde dehydrogenase (r_0201), EC 1.2.1.5
   4-aminobutanal + H2O + NAD → gamma-aminobutyrate + 2 H+ + NADH  (mitochondrion)
   Genes: C5DSI8_ZYGRC or C5DTH7_ZYGRC

6. L-tryptophan:oxygen 2,3-oxidoreductase (decyclizing) (r_0694), EC 1.13.11.52
   L-tryptophan + oxygen → N-formyl-L-kynurenine  (cytoplasm)
   Genes: C5DYI8_ZYGRC

7. N-formyl-L-kynurenine amidohydrolase (r_0762), EC 3.5.1.9
   H2O + N-formyl-L-kynurenine → formate + H+ + L-kynurenine  (cytoplasm)
   Genes: C5DW84_ZYGRC

8. kynurenine aminotransferase (r_2112), EC 2.6.1.7
   L-kynurenine + pyruvate → L-alanine + kynurenic acid  (cytoplasm)
   Genes: C5E1F8_ZYGRC

9. kynurenine aminotransferase (reversible) (r_2112_REV), EC 2.6.1.7
   L-alanine + kynurenic acid → L-kynurenine + pyruvate  (cytoplasm)
   Genes: C5E1F8_ZYGRC

10. kynureninase (No1) (r_0670No1)
   H2O + L-kynurenine + 0.0012077 prot_C5DT19 → anthranilate + H+ + L-alanine  (cytoplasm)
   Genes: BNA5

11. kynurenine 3-monooxygenase (No1) (r_0671No1)
   H+ + L-kynurenine + NADPH + oxygen + 0.00013684 prot_C5DYH2 → 3-hydroxy-L-kynurenine + H2O + NADP(+)  (cytoplasm)
   Genes: BNA4

12. 3-hydroxy-L-kynurenine hydrolase (No1) (r_0045No1)
   3-hydroxy-L-kynurenine + H2O + 7.9365e-05 prot_C5DT19 → 3-hydroxyanthranilate + L-alanine  (cytoplasm)
   Genes: BNA5

13. aldehyde dehydrogenase (acetaldehyde, NADP) (r_0173), EC 1.2.1.4
   acetaldehyde + H2O + NADP(+) → acetate + 2 H+ + NADPH  (cytoplasm)
   Genes: C5DSI8_ZYGRC or C5DTH7_ZYGRC

14. aldehyde dehydrogenase (indole-3-acetaldehyde, NADP) (r_0177), EC 1.2.1.4
   H2O + indol-3-ylacetaldehyde + NADP(+) → 2 H+ + indole-3-acetate + NADPH  (cytoplasm)
   Genes: C5DSI8_ZYGRC or C5DTH7_ZYGRC

15. N-formyltyrosine oxidase (r_0763), EC 1.14.14.-
   H+ + 2 N-formyl-L-tyrosine + NADPH → N,N'-diformyldityrosine + NADP(+)  (cytoplasm)
   Genes: C5DW39_ZYGRC and C5DW40_ZYGRC

16. phytoceramidase (r_0920), EC 1.14.14.-
   cerotic acid + phytosphingosine → ceramide-2 (C26)  (endoplasmic reticulum)
   Genes: C5DW39_ZYGRC

17. catalase (arm) (arm_r_0255)
   2 hydrogen peroxide → pmet_r_0255  (cytoplasm)
   Genes: ZYRO0C17842g or ZYRO0G22462g

18. catalase (No1) (r_0255No1)
   pmet_r_0255 + 2.0129e-05 prot_C5DUL9 → 2 H2O + oxygen  (cytoplasm)
   Genes: ZYRO0C17842g

19. catalase (No2) (r_0255No2)
   pmet_r_0255 + 2.0129e-05 prot_C5E1N5 → 2 H2O + oxygen  (cytoplasm)
   Genes: ZYRO0G22462g

20. catalase (arm) (arm_r_0256)
   2 hydrogen peroxide → pmet_r_0256  (peroxisome)
   Genes: C5DXX0_ZYGRC or ZYRO0E10318g or ZYRO0E10318g

21. catalase (No1) (r_0256No1)
   pmet_r_0256 [peroxisome] + 2.2222e-09 prot_C5DXX0 [cytoplasm] → 2 H2O [peroxisome] + oxygen [peroxisome]
   Genes: C5DXX0_ZYGRC

22. catalase (No2) (r_0256No2)
   pmet_r_0256 [peroxisome] + 2.2222e-09 prot_C5E502 [cytoplasm] → 2 H2O [peroxisome] + oxygen [peroxisome]
   Genes: ZYRO0E10318g

23. 2-aminoadipate transaminase (r_0018), EC 2.6.1.39, 2.6.1.57, 2.6.1.7
   2-oxoadipic acid + L-glutamate → 2-oxoglutarate + L-2-aminoadipate  (cytoplasm)
   Genes: ZYRO0B11088g or C5DT73_ZYGRC or C5E1F8_ZYGRC

24. phenylalanine transaminase (r_0851), EC 2.6.1.39, 2.6.1.57
   2-oxoglutarate + L-phenylalanine → keto-phenylpyruvate + L-glutamate  (cytoplasm)
   Genes: C5DT73_ZYGRC

25. phenylalanine transaminase (reversible) (r_0851_REV), EC 2.6.1.39, 2.6.1.57
   keto-phenylpyruvate + L-glutamate → 2-oxoglutarate + L-phenylalanine  (cytoplasm)
   Genes: C5DT73_ZYGRC

26. tryptophan transaminase (r_1056), EC 2.6.1.39, 2.6.1.57
   2-oxoglutarate + L-tryptophan → indole-3-pyruvate + L-glutamate  (cytoplasm)
   Genes: C5DT73_ZYGRC

27. tyrosine transaminase (r_1063), EC 2.6.1.39, 2.6.1.57
   3-(4-hydroxyphenyl)pyruvate + L-glutamate → 2-oxoglutarate + L-tyrosine  (cytoplasm)
   Genes: C5DT73_ZYGRC

28. 2-aminoadipate transaminase (reversible) (r_0018_REV), EC 2.6.1.39, 2.6.1.57, 2.6.1.7
   2-oxoglutarate + L-2-aminoadipate → 2-oxoadipic acid + L-glutamate  (cytoplasm)
   Genes: ZYRO0B11088g or C5DT73_ZYGRC or C5E1F8_ZYGRC

29. tyrosine transaminase (reversible) (r_1063_REV), EC 2.6.1.39, 2.6.1.57
   2-oxoglutarate + L-tyrosine → 3-(4-hydroxyphenyl)pyruvate + L-glutamate  (cytoplasm)
   Genes: C5DT73_ZYGRC

30. acetyl-CoA C-acetyltransferase (r_0103), EC 2.3.1.9
   2 acetyl-CoA → acetoacetyl-CoA + CoA  (cytoplasm)
   Genes: C5DPE5_ZYGRC

31. acetyl-CoA C-acetyltransferase (reversible) (r_0103_REV), EC 2.3.1.9
   acetoacetyl-CoA + CoA → 2 acetyl-CoA  (cytoplasm)
   Genes: C5DPE5_ZYGRC

32. acetyl-CoA C-acetyltransferase (r_0104), EC 2.3.1.9
   2 acetyl-CoA → acetoacetyl-CoA + CoA  (mitochondrion)
   Genes: C5DPE5_ZYGRC

33. acetyl-CoA C-acetyltransferase (reversible) (r_0104_REV), EC 2.3.1.9
   acetoacetyl-CoA + CoA → 2 acetyl-CoA  (mitochondrion)
   Genes: C5DPE5_ZYGRC

34. glycine-cleavage complex (lipoamide) (arm) (arm_r_0505)
   dihydrolipoamide + NAD → pmet_r_0505  (mitochondrion)
   Genes: (C5DSK7_ZYGRC and C5DPI0_ZYGRC and C5DXA8_ZYGRC and C5E4R6_ZYGRC) or (C5DY60_ZYGRC and C5DXA8_ZYGRC and C5DP90_ZYGRC)

35. glycine-cleavage complex (lipoamide) (No1) (r_0505No1)
   3.0899e-07 prot_C5DPI0 [cytoplasm] + 3.0899e-07 prot_C5DSK7 [cytoplasm] + 3.0899e-07 prot_C5DXA8 [cytoplasm] + 3.0899e-07 prot_C5E4R6 [cytoplasm] + pmet_r_0505 [mitochondrion] → H+ [mitochondrion] + lipoamide [mitochondrion] + NADH [mitochondrion]
   Genes: C5DSK7_ZYGRC and C5DPI0_ZYGRC and C5DXA8_ZYGRC and C5E4R6_ZYGRC

36. oxoglutarate dehydrogenase (lipoamide) (No1) (r_0832No1)
   2-oxoglutarate [mitochondrion] + H+ [mitochondrion] + lipoamide [mitochondrion] + 4.2801e-07 prot_C5DXA8 [cytoplasm] + 4.2801e-07 prot_C5DP90 [cytoplasm] + 4.2801e-07 prot_C5DY60 [cytoplasm] → CO2 [mitochondrion] + S(8)-succinyldihydrolipoamide [mitochondrion]
   Genes: C5DY60_ZYGRC and C5DXA8_ZYGRC and C5DP90_ZYGRC

37. oxoglutarate dehydrogenase (dihydrolipoamide S-succinyltransferase) (No1) (r_0831No1)
   CoA [mitochondrion] + S(8)-succinyldihydrolipoamide [mitochondrion] + 3.0899e-07 prot_C5DXA8 [cytoplasm] + 3.0899e-07 prot_C5DP90 [cytoplasm] + 3.0899e-07 prot_C5DY60 [cytoplasm] → dihydrolipoamide [mitochondrion] + succinyl-CoA [mitochondrion]
   Genes: C5DY60_ZYGRC and C5DXA8_ZYGRC and C5DP90_ZYGRC

38. glycine-cleavage complex (lipoamide) (No2) (r_0505No2)
   3.0899e-07 prot_C5DXA8 [cytoplasm] + pmet_r_0505 [mitochondrion] + 3.0899e-07 prot_C5DP90 [cytoplasm] + 3.0899e-07 prot_C5DY60 [cytoplasm] → H+ [mitochondrion] + lipoamide [mitochondrion] + NADH [mitochondrion]
   Genes: C5DY60_ZYGRC and C5DXA8_ZYGRC and C5DP90_ZYGRC